A KEGG organism pathway
Organism: Caenorhabditis remanei (nematode) (Eukaryotes > Animals > other Ecdysozoa > Nematodes)
The steps and any description are KEGG's general ones. This genome's genes are matched to them by orthology.

[Interactions and regulation (reference wiring, genes placed by orthology)]
  GCK72_018586 [EEA1] binds GCK72_001090 [PIK3C3].
  The complex of GCK72_002293 [DYNC1H] group (GCK72_002293 [DYNC1H], GCK72_000056 [DYNC2H], GCK72_013751 [DYNC1I], GCK72_014496 [DYNC1LI]) + GCK72_006610 [RAB7A] binds the complex of GCK72_002479 [TUBA] group (GCK72_002479 [TUBA], GCK72_011264 [TUBA], GCK72_024060 [TUBA], GCK72_000639 [TUBA], GCK72_000999 [TUBA], GCK72_001796 [TUBA], GCK72_003433 [TUBA], GCK72_010276 [TUBA], GCK72_023301 [TUBA], GCK72_000629 [TUBA]) + GCK72_008861 [TUBB] group (GCK72_008861 [TUBB], GCK72_009714 [TUBB], GCK72_010411 [TUBB], GCK72_023293 [TUBB], GCK72_024842 [TUBB]).
  GCK72_002479 [TUBA] group binds GCK72_008861 [TUBB] group.

[Genes]
  GCK72_012595: hypothetical protein [K05692]
  GCK72_022950: hypothetical protein [K05692]
  GCK72_024238: hypothetical protein [K05692]
  GCK72_024338: hypothetical protein [K05692]
  GCK72_016595: hypothetical protein [K05692]
  GCK72_016604: hypothetical protein [K05692]
  GCK72_016605: hypothetical protein [K05692]
  GCK72_016609: hypothetical protein [K05692]
  GCK72_016607: hypothetical protein [K05692]
  GCK72_010352: hypothetical protein [K05692]
  GCK72_017969: hypothetical protein [K08492]
  GCK72_022250: hypothetical protein [K08517]
  GCK72_018586: hypothetical protein [K12478]
  GCK72_001090: hypothetical protein [K00914; EC 2.7.1.137]
  GCK72_014734: hypothetical protein [K12182]
  GCK72_017526: hypothetical protein [K02145; EC 7.1.2.2]
  GCK72_024207: hypothetical protein [K02147]
  GCK72_000324: hypothetical protein [K02147]
  GCK72_016097: hypothetical protein [K02148]
  GCK72_009442: hypothetical protein [K02149]
  GCK72_013754: hypothetical protein [K02150]
  GCK72_016623: hypothetical protein [K02151]
  GCK72_004301: hypothetical protein [K02151]
  GCK72_001295: hypothetical protein [K02152]
  GCK72_013402: hypothetical protein [K02153]
  GCK72_005348: hypothetical protein [K02154]
  GCK72_009304: hypothetical protein [K02154]
  GCK72_014435: hypothetical protein [K02154]
  GCK72_014710: hypothetical protein [K02154]
  GCK72_000320: hypothetical protein [K02146]
  GCK72_018840: hypothetical protein [K02144]
  GCK72_023975: hypothetical protein [K02144]
  GCK72_023976: hypothetical protein [K02144]
  GCK72_016099: hypothetical protein [K02155]
  GCK72_009514: hypothetical protein [K02155]
  GCK72_009515: hypothetical protein [K02155]
  GCK72_005687: hypothetical protein [K03661]
  GCK72_015917: hypothetical protein [K03662]
  GCK72_006610: hypothetical protein [K07897; EC 3.6.5.2]
  GCK72_002293: hypothetical protein [K10413]
  GCK72_000056: hypothetical protein [K10414]
  GCK72_013751: hypothetical protein [K10415]
  GCK72_014496: hypothetical protein [K10416]
  GCK72_002479: hypothetical protein [K07374]
  GCK72_011264: hypothetical protein [K07374]
  GCK72_024060: hypothetical protein [K07374]
  GCK72_000639: hypothetical protein [K07374]
  GCK72_000999: hypothetical protein [K07374]
  GCK72_001796: hypothetical protein [K07374]
  GCK72_003433: hypothetical protein [K07374]
  GCK72_010276: hypothetical protein [K07374]
  GCK72_023301: hypothetical protein [K07374]
  GCK72_000629: hypothetical protein [K07374]
  GCK72_008861: hypothetical protein [K07375]
  GCK72_009714: hypothetical protein [K07375]
  GCK72_010411: hypothetical protein [K07375]
  GCK72_023293: hypothetical protein [K07375]
  GCK72_024842: hypothetical protein [K07375]
  GCK72_024576: hypothetical protein [K06528]
  GCK72_020575: hypothetical protein [K01365; EC 3.4.22.15]
  GCK72_012854: hypothetical protein [K10956]
  GCK72_012858: hypothetical protein [K10956]
  GCK72_012847: hypothetical protein [K10956]
  GCK72_012848: hypothetical protein [K10956]
  GCK72_016082: hypothetical protein [K09481]
  GCK72_016568: hypothetical protein [K07342]
  GCK72_017871: hypothetical protein [K08057]
  GCK72_009523: hypothetical protein [K08054]
  GCK72_008823: hypothetical protein [K05719]
  GCK72_013278: hypothetical protein [K04392]
  GCK72_023804: hypothetical protein [K04392]

The pathway described above: Phagosome - Caenorhabditis remanei (nematode)
KEGG pathway crq04145
Class: Cellular Processes > Transport and catabolism
